UMP biosynthesis via de novo pathway in Sarcoptes scabiei

Class: Pyrimidine metabolism. Proteins placed by automatic annotation (unreviewed entries).

Sub-pathway: (S)-dihydroorotate from bicarbonate
Step 2 of 3: aspartate carbamoyltransferase (EC 2.1.3.2); carbamoyl-phosphate synthase (glutamine-hydrolyzing) (EC 6.3.5.5); dihydroorotase (EC 3.5.2.3); carbamoyl-phosphate synthase (ammonia) (EC 6.3.4.16); glutaminase (EC 3.5.1.2). Genes: SSS_2946 (A0A834VAN4)
  carbamoyl phosphate + L-aspartate = N-carbamoyl-L-aspartate + phosphate + H(+) [RHEA:20013]
  hydrogencarbonate + L-glutamine + 2 ATP + H2O = carbamoyl phosphate + L-glutamate + 2 ADP + phosphate + 2 H(+) [RHEA:18633]
  (S)-dihydroorotate + H2O = N-carbamoyl-L-aspartate + H(+) [RHEA:24296]
  hydrogencarbonate + NH4(+) + 2 ATP = carbamoyl phosphate + 2 ADP + phosphate + 2 H(+) [RHEA:18029]
  L-glutamine + H2O = L-glutamate + NH4(+) [RHEA:15889]

Sub-pathway: orotate from (S)-dihydroorotate (quinone route)
Step 1 of 1: dihydroorotate dehydrogenase (quinone) (EC 1.3.5.2). Genes: SSS_5009 (A0A834VAT3)
  (S)-dihydroorotate + a quinone = orotate + a quinol [RHEA:30187]

Not placed at a step:
Other members. Genes: SSS_963 (A0A834RCJ9)
